MapMan bin: Secondary metabolism > phenolics > flavonoid biosynthesis > flavonol glycosides > flavonol-3-O-rhamnosyltransferase
Species: Amborella trichopoda
Database: MapMan bin assignment (PLAZA 5.0)
Identifier: 9.2.2.7.2
Parent bin: Secondary metabolism > phenolics > flavonoid biosynthesis > flavonol glycosides

Genes assigned to this bin (1):
- ATR0598G246
